MapMan bin: Lipid metabolism > phytosterol biosynthesis > phytosterol esterification > phospholipid:sterol acyltransferase
Species: Triticum turgidum
Database: MapMan bin assignment (PLAZA 5.0)
Identifier: 5.5.4.1
Parent bin: Lipid metabolism > phytosterol biosynthesis > phytosterol esterification

Genes assigned to this bin (2):
- TRITD6Av1G186140
- TRITD6Bv1G175210
